Organism: Aspergillus ruber CBS 135680. Proteins placed by automatic annotation (unreviewed entries).

Sub-pathway: protein N(6)-(lipoyl)lysine from octanoyl-[acyl-carrier-protein]
Step 1 of 2: lipoyl(octanoyl) transferase (EC 2.3.1.181). Genes: EURHEDRAFT_498182 (A0A017SIN7)
  octanoyl-[ACP] + L-lysyl-[protein] = N(6)-octanoyl-L-lysyl-[protein] + holo-[ACP] + H(+) [RHEA:17665]
Step 2 of 2: lipoyl synthase (EC 2.8.1.8). Genes: EURHEDRAFT_498226 (A0A017SGT0)
  [[Fe-S] cluster scaffold protein carrying a second [4Fe-4S](2+) cluster] + N(6)-octanoyl-L-lysyl-[protein] + 2 oxidized [2Fe-2S]-[ferredoxin] + 2 S-adenosyl-L-methionine + 4 H(+) = [[Fe-S] cluster scaffold protein] + N(6)-[(R)-dihydrolipoyl]-L-lysyl-[protein] + 4 Fe(3+) + 2 hydrogen sulfide + 2 5'-deoxyadenosine + 2 L-methionine + 2 reduced [2Fe-2S]-[ferredoxin] [RHEA:16585]

Pathway: protein lipoylation via endogenous pathway (protein modification) in Aspergillus ruber CBS 135680.
